# Protein biosynthesis > ribosome biogenesis > large ribosomal subunit (LSU) > LSU processome > 60S ribosomal subunit cytoplasmic maturation > ribosome assembly GTPase (LSG1)

Organism: Solanum lycopersicum
Source: MapMan bin assignment (MapMan store resource 539)

Genes assigned to this bin (1):
- LOC101261781 (GTPase LSG1-2)

Identifier: 17.1.2.2.3.1
Parent bin: Protein biosynthesis > ribosome biogenesis > large ribosomal subunit (LSU) > LSU processome > 60S ribosomal subunit cytoplasmic maturation
